Pseudomonas aeruginosa M1608

Carbohydrate-active enzymes of this genome, by CAZy family (locus or protein name [GenBank protein]).
Taxonomy ID: 287
Lineage: cellular organisms; Bacteria; Pseudomonadati; Pseudomonadota; Gammaproteobacteria; Pseudomonadales; Pseudomonadaceae; Pseudomonas; group; Pseudomonas aeruginosa
Glycoside Hydrolases (GH) in 26 proteins; GlycosylTransferases (GT) in 43 proteins; Polysaccharide Lyases (PL) in 3 proteins; Carbohydrate Esterases (CE) in 4 proteins; Auxiliary Activitys (AA) in 1 proteins; Carbohydrate-Binding Modules (CBM) in 8 proteins

GH3 (2): HW04_01040 [ALY69611.1]; HW04_07030 [ALY70759.1]
GH17+GT2 (1): HW04_10025 [ALY71339.1]
GH18+CBM12 (1): HW04_05065 [ALY70386.1]
GH19 (1): HW04_16830 [ALY72633.1]
GH23 (4): HW04_26945 [ALY74578.1]; HW04_19890 [ALY73228.1]; HW04_00965 [ALY69596.1]; HW04_01760 [ALY69753.1]
GH23+CBM50+CBM50+CBM50 (1): HW04_06550 [ALY70670.1]
GH37 (1): HW04_04500 (TreA) [ALY70277.1]
GH39 (1): HW04_05370 [ALY70447.1]
GH50 (1): HW04_10615 [ALY71457.1]
GH73 (1): HW04_10415 [ALY71417.1]
GH102 (1): HW04_09640 [ALY71268.1]
GH103 (4): HW04_25520 [ALY74302.1]; HW04_09985 [ALY71331.1]; HW04_13515 [ALY72010.1]; HW04_25560 [ALY74310.1]
GH166+CE21 (1): HW04_00740 [ALY69553.1]
GH186 (1): HW04_22925 (MdoG) [ALY73814.1]
GHnc (5): HW04_25525 [ALY74303.1]; HW04_14440 [ALY72177.1]; HW04_05405 [ALY70454.1]; HW04_31150 [ARH13689.1]; HW04_01255 [ALY69654.1]
GT1 (1): HW04_28320 [ALY74844.1]
GT2 (10): HW04_10180 [ALY71370.1]; HW04_23315 [ALY73892.1]; HW04_24255 [ALY74074.1]; HW04_10385 [ALY71411.1]; HW04_28025 [ALY74789.1]; HW04_12475 [ALY71810.1]; HW04_28085 [ALY74800.1]; HW04_05390 [ALY70451.1]; HW04_22930 [ALY73815.1]; HW04_10795 [ALY71490.1]
GT4 (16): HW04_20985 [ALY73441.1]; HW04_11700 [ALY71661.1]; HW04_05375 [ALY70448.1]; HW04_23295 [ALY73888.1]; HW04_23265 [ALY73882.1]; HW04_12835 [ALY71877.1]; HW04_20995 [ALY73443.1]; HW04_00765 [ALY69558.1]; HW04_20955 [ALY73435.1]; HW04_05365 [ALY70446.1]; HW04_29850 [ALY75135.1]; HW04_20990 [ALY73442.1]; HW04_05360 [ALY70445.1]; HW04_20950 [ALY73434.1]; HW04_31200 [ARH13813.1]; HW04_00295 [ALY69474.2]
GT9 (3): HW04_23255 [ALY73880.1]; HW04_18765 [ALY73008.1]; HW04_23260 [ALY73881.1]
GT19 (1): HW04_27570 [ALY74700.1]
GT28 (1): HW04_13355 (MurG) [ALY71979.1]
GT30 (1): HW04_23375 [ALY73904.1]
GT51 (3): HW04_23090 [ALY73847.1]; HW04_18105 (MtgA) [ALY72880.1]; HW04_24895 [ALY74196.1]
GT83 (1): HW04_28010 [ALY74786.1]
GT104 (1): HW04_01830 [ALY69766.1]
GT119 (2): HW04_13360 [ALY71980.1]; HW04_25515 [ALY74301.2]
GT121 (1): HW04_23320 [ALY73893.1]
GT133 (1): HW04_00255 [ALY69468.2]
PL5 (1): HW04_28055 (AlgL) [ALY74794.1]
PL7 (2): HW04_10005 [ALY71335.1]; HW04_06725 [ALY70699.1]
CE4 (1): HW04_08125 [ALY70972.1]
CE9 (1): HW04_26975 [ALY74584.1]
CE11 (1): HW04_13325 [ALY71973.1]
AA10+CBM73 (1): HW04_11650 [ALY71651.1]
CBM50 (5): HW04_20285 [ALY73303.1]; HW04_22400 [ALY73714.1]; HW04_23710 [ALY73967.1]; HW04_27670 [ALY74719.1]; HW04_23585 [ALY73945.1]